KBase model GCF_000283515.1: Vitamin B6 metabolism
Organism: Sphingobium sp. SYK-6
8 reactions and 8 genes.
The model file names no subsystems; reactions are grouped by the subsystem or pathway that their identifiers have in BiGG, VMH, KEGG or MetaCyc, so a group may be only a fragment of its pathway.

- 1-deoxy-D-xylulose5-phosphate + 3-Amino-2-oxopropyl phosphate → 2 H2O + Phosphate + H+ + Pyridoxine phosphate in the cytosol. pyridoxine 5'-phosphate synthase (EC 2.6.99.2), encoded by SLG_RS04110.
- O2 + Pyridoxine phosphate → Pyridoxal phosphate + H2O2 in the cytosol. Pyridoxine 5-phosphate:oxygen oxidoreductase (deaminating) (EC 1.4.3.5), encoded by SLG_RS02695 and SLG_RS01330.
- H2O + NAD + D-Erythrose4-phosphate → NADH + 2 H+ + 4-Phosphoerythronate in the cytosol. D-erythrose 4-phosphate:NAD+ oxidoreductase (EC 1.2.1.72), encoded by SLG_RS11570.
- H2O + O2 + Pyridoxamine phosphate → NH3 + Pyridoxal phosphate + H2O2 in the cytosol. Pyridoxamine-5'-phosphate:oxygen oxidoreductase (deaminating) (EC 1.4.3.5), encoded by SLG_RS01330 and SLG_RS02695.
- NAD + 4-(Phosphonooxy)-threonine ⇌ NADH + H+ + 2-Amino-3-oxo-4-phosphonooxybutyrate in the cytosol. NAD-dependent threonine 4-phosphate dehydrogenase (EC 1.1.1.262), encoded by SLG_RS07335.
- H2O + 4-(Phosphonooxy)-threonine → Phosphate + 4-Hydroxy-L-threonine in the cytosol. O-Phospho-4-hydroxy-L-threonine phospho-lyase (adding water) (EC 4.2.3.1), encoded by SLG_RS04155 and SLG_RS16675.
- 2-Oxoglutarate + 4-(Phosphonooxy)-threonine ⇌ L-Glutamate + 2-Oxo-3-hydroxy-4-phosphobutanoate in the cytosol. O-Phospho-4-hydroxy-L-threonine:2-oxoglutarate aminotransferase (EC 2.6.1.52), encoded by SLG_RS00590.
- L-Glutamine + Glyceraldehyde3-phosphate + D-Ribulose5-phosphate → 3 H2O + Phosphate + Pyridoxal phosphate + L-Glutamate + H+ in the cytosol. Pyridoxal 5-phosphate synthase, no gene assigned.

Genes: SLG_RS04110, SLG_RS11570, SLG_RS01330, SLG_RS02695, SLG_RS07335, SLG_RS04155, SLG_RS16675, SLG_RS00590